D-Amino acid metabolism - Marinobacter salinisoli
KEGG pathway msan00470
Organism: Marinobacter salinisoli (Prokaryotes > Bacteria > other Gammaproteobacteria > Marinobacter)
Derived from the reference map by orthology, which does not show that the pathway is active here.
Class: Metabolism > Metabolism of other amino acids

Reactions
  L-Arginine <=> D-Arginine (R00567, EC 5.1.1.10). Catalysed by amino-acid racemase: LPB19_08315.
  L-Alanine <=> D-Alanine (R00401, EC 5.1.1.1). Catalysed by alanine racemase: alr (LPB19_07560).
  D-Alanine => D-Alanyl-D-alanine. ATP + 2 D-Alanine <=> ADP + Orthophosphate + D-Alanyl-D-alanine (R01150, EC 6.3.2.4). Catalysed by D-alanine-D-alanine ligase: LPB19_07250.
  L-Glutamine <=> D-Glutamine (R00579, EC 5.1.1.10). Catalysed by amino-acid racemase: LPB19_08315.
  D-Glutamate => UDP-N-acetylmuramoyl-L-alanyl-D-glutamate. ATP + UDP-N-acetylmuramoyl-L-alanine + D-Glutamate <=> ADP + Orthophosphate + UDP-N-acetylmuramoyl-L-alanyl-D-glutamate (R02783, EC 6.3.2.9). Catalysed by UDP-N-acetylmuramoylalanine--D-glutamate ligase: LPB19_07230.
  L-Glutamate <=> D-Glutamate (R00260, EC 5.1.1.3). Catalysed by glutamate racemase: LPB19_08100.
  L-Serine <=> D-Serine (R00589, EC 5.1.1.10). Catalysed by amino-acid racemase: LPB19_08315.
  L-Ornithine <=> D-Ornithine (R00672, EC 5.1.1.10). Catalysed by amino-acid racemase: LPB19_08315.
  D-Phenylalanine => Phenylpyruvate. D-Phenylalanine + H2O + Quinone <=> Phenylpyruvate + Ammonia + Hydroquinone (R01374, EC 1.4.5.1). Catalysed by D-amino-acid dehydrogenase: LPB19_02595, LPB19_12270.
  L-Cysteine <=> D-Cysteine (R00903, EC 5.1.1.10). Catalysed by amino-acid racemase: LPB19_08315.
  LL-2,6-Diaminoheptanedioate <=> meso-2,6-Diaminoheptanedioate (R02735, EC 5.1.1.7). Catalysed by diaminopimelate epimerase: dapF (LPB19_05605).
  meso-2,6-Diaminoheptanedioate => L-Lysine. meso-2,6-Diaminoheptanedioate <=> L-Lysine + CO2 (R00451, EC 4.1.1.20). Catalysed by diaminopimelate decarboxylase: lysA (LPB19_05600).
  L-Lysine <=> D-Lysine (R00460, EC 5.1.1.10). Catalysed by amino-acid racemase: LPB19_08315.
